Transport, Outer Membrane in Pseudoalteromonas translucida KMM 520
Subsystem of EMBL GEMs Pseudoalteromonas translucida KMM 520, a genome-scale metabolic model of Pseudoalteromonas translucida KMM 520. It holds 35 reactions and 15 genes.
The model file names no subsystems; reactions are grouped by the subsystem or pathway that their identifiers have in BiGG, VMH, KEGG or MetaCyc, so a group may be only a fragment of its pathway.

1. 1,4-alpha-D-glucan transport via diffusion (extracellular to periplasm) irreversible (14GLUCANtexi), EC 2.4.1.161
   1,4-alpha-D-glucan [extracellular space] -> 1,4-alpha-D-glucan [periplasm]
   Genes: WP_058374852.1 or WP_083497554.1

2. 3-methylbutanoic acid transport via diffusion (extracellular to periplasm) (3MBtex)
   3-Methylbutanoic acid [extracellular space] <-> 3-Methylbutanoic acid [periplasm]
   Genes: WP_011329470.1 or WP_058372662.1

3. N-acetylneuraminate transport via diffusion (extracellular to periplasm) (ACNAMtex)
   N-Acetylneuraminate [extracellular space] <-> N-Acetylneuraminate [periplasm]
   Genes: WP_058373430.1

4. Arsenate transporter (extracellular to periplasm) (ASO4tex)
   Arsenate [extracellular space] <-> Arsenate [periplasm]
   Genes: WP_011329470.1 or WP_058372662.1

5. Chloramphenicol transport via TolC system (CMtpp)
   Chloramphenicol [periplasm] + H+ [periplasm] -> H+ [cytosol] + Chloramphenicol [extracellular space]
   Genes: WP_058374177.1 and WP_058374944.1 and WP_058374945.1

6. Conyferyl alcohol transport via diffusion  extracellular to periplasm (CONFRLtex)
   Coniferol [extracellular space] <-> Coniferol [periplasm]

7. Deoxyadenosine transport via diffusion (extracellular to periplasm) (DADNtex)
   Deoxyadenosine [extracellular space] <-> Deoxyadenosine [periplasm]

8. Deoxycytidine transport via diffusion (extracellular to periplasm) (DCYTtex)
   Deoxycytidine [extracellular space] <-> Deoxycytidine [periplasm]

9. Fatty acid (dodecanoate) transport via facilitated irreversible diffusion (extracellular to periplasm) (DDCAtexi)
   Dodecanoate (n-C12:0) [extracellular space] -> Dodecanoate (n-C12:0) [periplasm]
   Genes: WP_058374056.1

10. Doxorubicin transport via TolC system (DOXRBCNtpp)
   Doxorubicin [periplasm] + H+ [periplasm] -> H+ [cytosol] + Doxorubicin [extracellular space]
   Genes: WP_058374177.1 and WP_058374944.1 and WP_058374945.1

11. Deoxyuridine transport via diffusion (extracellular to periplasm) (DURItex)
   Deoxyuridine [extracellular space] <-> Deoxyuridine [periplasm]

12. Fe-enterobactin transport via ton system (extracellular) (FEENTERtonex)
   Fe-enterobactin [extracellular space] + H+ [periplasm] -> H+ [cytosol] + Fe-enterobactin [periplasm]
   Genes: (WP_041454479.1 and WP_058373669.1 and WP_058375116.1) or (WP_011327875.1 and WP_041454479.1 and WP_058373669.1 and WP_058374674.1)

13. Fusidic acid transport via TolC system (FUSAtpp)
   Fusidic acid [periplasm] + H+ [periplasm] -> H+ [cytosol] + Fusidic acid [extracellular space]
   Genes: WP_058374177.1 and WP_058374944.1 and WP_058374945.1

14. Guanine transport via diffusion (extracellular to periplasm) (GUAtex)
   Guanine [extracellular space] <-> Guanine [periplasm]
   Genes: WP_011329470.1 or WP_058372662.1

15. Hexadecanoate transport via facilitated irreversible diffusion (extracellular to periplasm) (HDCAtexi)
   Hexadecanoate (n-C16:0) [extracellular space] -> Hexadecanoate (n-C16:0) [periplasm]
   Genes: WP_058374056.1

16. Hexadecenoate transport via facilitated irreversible diffusion (extracellular to periplasm) (HDCEAtexi)
   Hexadecenoate (n-C16:1) [extracellular space] -> Hexadecenoate (n-C16:1) [periplasm]
   Genes: WP_058374056.1

17. 4-hydroxyphenylacetate transport via diffusion (extracellular to periplasm) (HPAtex)
   4-Hydroxyphenylacetate [extracellular space] <-> 4-Hydroxyphenylacetate [periplasm]
   Genes: WP_058373430.1 or WP_058375154.1

18. Isobutyrate transport via diffusion (extracellular to periplasm) (IBTtex)
   Isobutyrate [extracellular space] <-> Isobutyrate [periplasm]
   Genes: WP_011329470.1 or WP_058372662.1

19. Inosine transport via diffusion (extracellular to periplasm) (INStex)
   Inosine [extracellular space] <-> Inosine [periplasm]

20. KDO(2)-lipid IV A transport via vector (periplasm to extracellular) (K2L4Atex)
   KDO(2)-lipid IV(A) [periplasm] -> KDO(2)-lipid IV(A) [extracellular space]

21. Maltohexaose transport via diffusion (extracellular to periplasm) irreversible (MALTHXtexi)
   Maltohexaose [extracellular space] -> Maltohexaose [periplasm]
   Genes: WP_058374852.1 or WP_083497554.1

22. MaltoseMaltotriose transport via diffusion (extracellular to periplasm) irreversible (MALTtexi)
   Maltose [extracellular space] -> Maltose [periplasm]
   Genes: WP_058374852.1 or WP_083497554.1

23. Minocycline transport via TolC system (MINCYCtpp)
   H+ [periplasm] + Minocycline [periplasm] -> H+ [cytosol] + Minocycline [extracellular space]
   Genes: WP_058374177.1 and WP_058374944.1 and WP_058374945.1

24. Octadecanoate transport via facilitated irreversible diffusion (extracellular to periplasm) (OCDCAtexi)
   Octadecanoate (n-C18:0) [extracellular space] -> Octadecanoate (n-C18:0) [periplasm]
   Genes: WP_058374056.1

25. Octadecenoate (n-C18:1) transport via facilitated irreversible diffusion (extracellular to periplasm) (OCDCEAtexi)
   Octadecenoate (n-C18:1) [extracellular space] -> Octadecenoate (n-C18:1) [periplasm]
   Genes: WP_058374056.1

26. Salmochelin S4 Fe III transport via ton system extracellular (SALCHS4FEtonex)
   H+ [periplasm] + Salmochelin-S4-Fe-III [extracellular space] -> H+ [cytosol] + Salmochelin-S4-Fe-III [periplasm]

27. Toluene  outer membrane porin transport (TOLtex)
   Toluene [extracellular space] <-> Toluene [periplasm]
   Genes: WP_011329470.1 or WP_058372662.1

28. Tetradecanoate transport via facilitated irreversible diffusion (extracellular to periplasm) (TTDCAtexi)
   Tetradecanoate (n-C14:0) [extracellular space] -> Tetradecanoate (n-C14:0) [periplasm]
   Genes: WP_058374056.1

29. Tetradecenoate transport via facilitated irreversible diffusion (extracellular to periplasm) (TTDCEAtexi)
   Tetradecenoate (n-C14:1) [extracellular space] -> Tetradecenoate (n-C14:1) [periplasm]
   Genes: WP_058374056.1

30. Tetracycline transport via TolC system (TTRCYCtpp)
   H+ [periplasm] + Tetracycline [periplasm] -> H+ [cytosol] + Tetracycline [extracellular space]
   Genes: WP_058374177.1 and WP_058374944.1 and WP_058374945.1

31. Uridine transport via diffusion (extracellular to periplasm) (URItex)
   Uridine [extracellular space] <-> Uridine [periplasm]

32. Novobiocin transport via diffusion (extracellular to periplasm) (NOVBCNtex)
   Novobiocin [extracellular space] <-> Novobiocin [periplasm]
   Genes: none (spontaneous)

33. Novobiocin transport via TolC system (NOVBCNtpp)
   H+ [periplasm] + Novobiocin [periplasm] -> H+ [cytosol] + Novobiocin [extracellular space]
   Genes: WP_058374177.1 and WP_058374944.1 and WP_058374945.1

34. Rifampin transport via diffusion (extracellular to periplasm) (RFAMPtex)
   Rifampin [extracellular space] <-> Rifampin [periplasm]
   Genes: none (spontaneous)

35. Rifampin transport via TolC system (RFAMPtpp)
   H+ [periplasm] + Rifampin [periplasm] -> H+ [cytosol] + Rifampin [extracellular space]
   Genes: WP_058374177.1 and WP_058374944.1 and WP_058374945.1